FAD biosynthesis in Serpentinicella alkaliphila

Class: Cofactor biosynthesis. Proteins placed by automatic annotation (unreviewed entries).

Sub-pathway: FAD from FMN
Step 1 of 1: FAD synthase (EC 2.7.7.2); riboflavin kinase (EC 2.7.1.26). Genes: EDD79_100493 (A0A4R2TSX9)
  FMN + ATP + H(+) = FAD + diphosphate [RHEA:17237]
  riboflavin + ATP = FMN + ADP + H(+) [RHEA:14357]
